Path2Models BMID000000140873: Folate biosynthesis
Organism: Hamiltonella defensa subsp. Acyrthosiphon pisum (strain 5AT)
24 reactions and 19 genes.
The model assigns no subsystems; reactions are grouped by the KEGG pathway of their KEGG reaction, so a group may be only a fragment of its pathway. Arrows are two-way because the pipeline did not curate directions.

1. dihydrofolate:NAD+ oxidoreductase (MNXR14999_i), EC 1.5.1.3
   H(+) + NADH(2-) + folate ⇌ dihydrofolate(2-) + NAD(+)  (intracellular)
   Genes: folA [HDEF_1626]

2. 5,6,7,8-tetrahydrofolate:NAD+ oxidoreductase (MNXR14705_i), EC 1.5.1.3
   H(+) + NADH(2-) + dihydrofolate(2-) ⇌ (6S)-5,6,7,8-tetrahydrofolate + NAD(+)  (intracellular)
   Genes: folA [HDEF_1626]

3. 5,6,7,8-tetrahydrofolate:NAD+ oxidoreductase (MNXR14706_i), EC 1.5.1.3
   2 H(+) + 2 NADH(2-) + folate ⇌ (6S)-5,6,7,8-tetrahydrofolate + 2 NAD(+)  (intracellular)
   Genes: folA [HDEF_1626]

4. 5,6,7,8-tetrahydrofolate:NADP+ oxidoreductase (MNXR1561_i), EC 1.5.1.3
   H(+) + dihydrofolate(2-) + NADPH ⇌ NADP(+) + (6S)-5,6,7,8-tetrahydrofolate  (intracellular)
   Genes: folA [HDEF_1626]

5. dihydrofolate:NADP+ oxidoreductase (MNXR2269_i), EC 1.5.1.3
   H(+) + NADPH + folate ⇌ dihydrofolate(2-) + NADP(+)  (intracellular)
   Genes: folA [HDEF_1626]

6. 7,8-dihydropteroate:L-glutamate ligase (ADP-forming) (MNXR32670_i), EC 6.3.2.12, 6.3.2.17
   H(+) + dihydrofolate(2-) + ADP + phosphate ⇌ ATP + L-glutamate + 7,8-dihydropteroate  (intracellular)
   Genes: folC [HDEF_0785] or MetaCyc_GJAB_790_MONOMER

7. 2-amino-4-hydroxy-6-hydroxymethyl-7,8-dihydropteridine-diphosphate:4-aminobenzoate 2-amino-4-hydroxydihydropteridine-6-methenyltransferase (MNXR55231_i), EC 2.5.1.15
   2-Amino-4-hydroxy-6-hydroxymethyl-7,8-dihydropteridine diphosphate + 4-aminobenzoate ⇌ diphosphate(3-) + 7,8-dihydropteroate  (intracellular)
   Genes: folP [HDEF_1963] or MetaCyc_GJAB_1980_MONOMER

8. 2-amino-4-hydroxy-6-hydroxymethyl-7,8-dihydropteridine:4-aminobenzoate 2-amino-4-hydroxydihydropteridine-6-methenyltransferase (MNXR1587_i), EC 2.5.1.15
   H2O + 7,8-dihydropteroate ⇌ 4-aminobenzoate + 2-amino-6-(hydroxymethyl)-7,8-dihydropteridin-4-ol  (intracellular)
   Genes: folP [HDEF_1963]

9. ATP:2-amino-4-hydroxy-6-hydroxymethyl-7,8-dihydropteridine 6'-pyrophosphotransferase (MNXR55638_i), EC 2.7.6.3
   H(+) + 2-Amino-4-hydroxy-6-hydroxymethyl-7,8-dihydropteridine diphosphate + AMP ⇌ ATP + 2-amino-6-(hydroxymethyl)-7,8-dihydropteridin-4-ol  (intracellular)
   Genes: folK [HDEF_1622]

10. 2-amino-4-hydroxy-6-(D-erythro-1,2,3-trihydroxypropyl)-7,8-dihydropteridine glycolaldehyde-lyase (MNXR1567_i), EC 4.1.2.25
   7,8-dihydroneopterin ⇌ glycolaldehyde + 2-amino-6-(hydroxymethyl)-7,8-dihydropteridin-4-ol  (intracellular)
   Genes: folB [HDEF_0467]

11. 4-amino-4-deoxychorismate pyruvate-lyase (MNXR467_i), EC 4.1.3.38
   H(+) + pyruvate + 4-aminobenzoate ⇌ 4-amino-4-deoxychorismate(1-)  (intracellular)
   Genes: MetaCyc_GJAB_452_MONOMER

12. chorismate:L-glutamine aminotransferase (MNXR30623_i), EC 2.6.1.85
   chorismate(2-) + L-glutamine zwitterion ⇌ 4-amino-4-deoxychorismate(1-) + L-glutamate  (intracellular)
   Genes: pabB [HDEF_0339] or HDEF_RS03910 [HDEF_0822] or MetaCyc_GJAB_339_MONOMER

13. Tetrahydrofolyl-[Glu](n):L-glutamate gamma-ligase (ADP-forming) (MNXR36005_i), EC 6.3.2.17
   Tetrahydrofolyl-[Glu](n) + ATP + L-glutamate ⇌ Tetrahydrofolyl-[Glu](n) + ADP + phosphate  (intracellular)
   Genes: folC [HDEF_0785]

14. Tetrahydrofolate:L-glutamate gamma-ligase (ADP-forming) (MNXR55940_i), EC 6.3.2.17
   ATP + (6S)-5,6,7,8-tetrahydrofolate + L-glutamate ⇌ a tetrahydrofolate-glutamate + ADP + phosphate  (intracellular)
   Genes: folC [HDEF_0785]

15. 5,6,7,8-tetrahydrofolate:NADP+ oxidoreductase (MNXR14707_i), EC 1.5.1.3
   2 H(+) + 2 NADPH + folate ⇌ 2 NADP(+) + (6S)-5,6,7,8-tetrahydrofolate  (intracellular)
   Genes: folA [HDEF_1626]

16. 7-aminomethyl-7-carbaguanine:NADP+ oxidoreductase (MNXR8748_i), EC 1.7.1.13
   3 H(+) + 7-cyano-7-deazaguanine + 2 NADPH ⇌ 7-ammoniomethyl-7-deazaguanine + 2 NADP(+)  (intracellular)
   Genes: queF [HDEF_1045] or queF [HDEF_1522] or MetaCyc_GJAB_1056_MONOMER or MetaCyc_GJAB_1541_MONOMER

17. GTP 8,9-hydrolase (MNXR59148_i), EC 3.5.4.16
   H(+) + H2O + GTP ⇌ Formamidopyrimidine nucleoside triphosphate  (intracellular)
   Genes: folE [HDEF_0402]

18. formamidopyrimidine nucleoside triphosphate amidohydrolase (MNXR59764_i), EC 3.5.4.16
   H2O + Formamidopyrimidine nucleoside triphosphate ⇌ 2 H(+) + formate + triaminopyrimidine triphosphate  (intracellular)
   Genes: folE [HDEF_0402]

19. 2,5-Diaminopyrimidine nucleoside triphosphate mutase (MNXR59765_i), EC 3.5.4.16
   H(+) + triaminopyrimidine triphosphate ⇌ 2,5-Diamino-6-(5'-triphosphoryl-3',4'-trihydroxy-2'-oxopentyl)- amino-4-oxopyrimidine  (intracellular)
   Genes: folE [HDEF_0402]

20. 2-Amino-4-hydroxy-6-(erythro-1,2,3-trihydroxypropyl) dihydropteridine triphosphate hydrolase (MNXR59688_i), EC 3.5.4.16
   H(+) + H2O + 7,8-dihydroneopterin 3'-triphosphate(4-) ⇌ 2,5-Diamino-6-(5'-triphosphoryl-3',4'-trihydroxy-2'-oxopentyl)- amino-4-oxopyrimidine  (intracellular)
   Genes: folE [HDEF_0402]

21. 7-carboxy-7-carbaguanine:ammonia ligase (ADP-forming) (MNXR19155_i), EC 6.3.4.20
   H(+) + H2O + 7-cyano-7-deazaguanine + ADP + phosphate ⇌ NH4(+) + ATP + 7-carboxy-7-deazaguanine  (intracellular)
   Genes: queC [HDEF_0767]

22. 6-carboxy-5,6,7,8-tetrahydropterin ammonia-lyase (MNXR61298_i), EC 4.3.99.3
   H(+) + 6-carboxy-5,6,7,8-tetrahydropterin ⇌ NH4(+) + 7-carboxy-7-deazaguanine  (intracellular)
   Genes: queE [HDEF_0210]

23. 2-amino-4-hydroxy-6-(erythro-1,2,3-trihydroxypropyl) dihydropteridine triphosphate lyase (MNXR4511_i), EC 4.2.3.12
   H(+) + triphosphate(4-) + 6-pyruvoyl-5,6,7,8-tetrahydropterin ⇌ H(+) + 7,8-dihydroneopterin 3'-triphosphate(4-)  (intracellular)
   Genes: queD [HDEF_1717] or MetaCyc_GJAB_1733_MONOMER

24. 7,8-dihydroneopterin 3'-triphosphate acetaldehyde-lyase (6-carboxy-5,6,7,8-tetrahydropterin and triphosphate-forming) (MNXR19140_i), EC 4.1.2.50
   H(+) + H2O + 7,8-dihydroneopterin 3'-triphosphate(4-) ⇌ 2 H(+) + 6-carboxy-5,6,7,8-tetrahydropterin + triphosphate(4-) + acetaldehyde  (intracellular)
   Genes: queD [HDEF_1717]

Genes: folA, pabB, HDEF_RS03910, MetaCyc_GJAB_339_MONOMER, folC, MetaCyc_GJAB_790_MONOMER, folP, MetaCyc_GJAB_1980_MONOMER, folK, folB, folE, queD, MetaCyc_GJAB_1733_MONOMER, queE, queC, queF, MetaCyc_GJAB_1056_MONOMER, MetaCyc_GJAB_1541_MONOMER, MetaCyc_GJAB_452_MONOMER